1,4-dihydroxy-2-naphthoate biosynthesis in Thermosynechococcus sichuanensis E542

Class: Quinol/quinone metabolism. Proteins placed by automatic annotation (unreviewed entries).

Sub-pathway: 1,4-dihydroxy-2-naphthoate from chorismate
Step 2 of 7: 2-succinyl-5-enolpyruvyl-6-hydroxy-3-cyclohexene-1-carboxylic-acid synthase (EC 2.2.1.9). Genes: menD (D3A95_11275, A0A7D6J127)
  isochorismate + 2-oxoglutarate + H(+) = 5-enolpyruvoyl-6-hydroxy-2-succinyl-cyclohex-3-ene-1-carboxylate + CO2 [RHEA:25593]
Step 4 of 7: o-succinylbenzoate synthase (EC 4.2.1.113). Genes: menC (D3A95_00995, A0A7D6J468)
  (1R,6R)-6-hydroxy-2-succinyl-cyclohexa-2,4-diene-1-carboxylate = 2-succinylbenzoate + H2O [RHEA:10196]
Step 7 of 7: 1,4-dihydroxy-2-naphthoyl-CoA hydrolase (EC 3.1.2.28). Genes: D3A95_08560 (A0A3B7MBW2)
  1,4-dihydroxy-2-naphthoyl-CoA + H2O = 1,4-dihydroxy-2-naphthoate + CoA + H(+) [RHEA:26309]
